Pyrimidine salvage in Tetrasphaera HKS02

Genome GCF_009707485.1 (Actinomycetota); 9 of 11 orthologous groups present.

- Cdd, Cytidine deaminase (COG0295; EC 3.5.4.5): GKE56_RS00345 (WP_154682871.1, 141 aa)
- SsnA, Cytosine deaminase (COG0402; EC 3.5.4.1): GKE56_RS13510 (WP_154684973.1, 441 aa)
- Upp, Uracil phosphoribosyltransferase (COG0035; EC 2.4.2.9): GKE56_RS12000 (WP_154684741.1, 212 aa)
- PyrR, Uracil phosphoribosyltransferase (COG2065; EC 2.4.2.9): GKE56_RS03440 (WP_230209280.1, 175 aa)
- Udk, Uridine kinase (COG0572; EC 2.7.1.48): GKE56_RS01870 (WP_195908208.1, 241 aa), GKE56_RS03595 (WP_154683384.1, 193 aa)
- DeoA, Thymidine phosphorylase (COG0213; EC 2.4.2.4): GKE56_RS00350 (WP_154682872.1, 429 aa)
- NrdA, Ribonucleotide reductase alpha subunit (COG0209; EC 1.17.4.1): GKE56_RS07095 (WP_154683943.1, 978 aa)
- Tdk, Thymidine kinase (COG1435; EC 2.7.1.21): GKE56_RS06180 (WP_154683791.1, 224 aa)
- URH1, Pyrimidine-specific ribonucleoside hydrolase (COG1957; EC 3.2.2.8): GKE56_RS16330 (WP_154685441.1, 327 aa)
Not found in this genome: NrdB (COG0208), Udp (COG2820)
